A KEGG organism pathway
Organism: Paenibacillus lautus (Prokaryotes > Bacteria > Bacilli > Paenibacillus)
The steps and any description are KEGG's general ones. This genome's genes are matched to them by orthology.

Reactions
- L-Selenocysteine => L-Alanine + Hydrogen selenide. L-Selenocysteine + Reduced acceptor <=> Hydrogen selenide + L-Alanine + Acceptor (R03599, EC 4.4.1.16). Catalysed by cysteine desulfurase / selenocysteine lyase: D5F53_05055.
- Hydrogen selenide => Selenophosphoric acid. ATP + Hydrogen selenide + H2O <=> AMP + Selenophosphoric acid + Orthophosphate (R03595, EC 2.7.9.3). Catalysed by selenide, water dikinase: selD (D5F53_08845).
- L-Seryl-tRNA(Sec) + Selenophosphoric acid => L-Selenocysteinyl-tRNA(Sec). L-Seryl-tRNA(Sec) + Selenophosphoric acid <=> L-Selenocysteinyl-tRNA(Sec) + Orthophosphate (R08219, EC 2.9.1.1). Catalysed by L-seryl-tRNA(Ser) seleniumtransferase: D5F53_00945.
- Selenate => Adenylyl selenate. ATP + Selenate <=> Diphosphate + Adenylyl selenate (R04929, EC 2.7.7.4). Catalysed by sulfate adenylyltransferase: sat (D5F53_01325).
- L-Selenocysteine => L-Selenocystathionine. O-Phosphorylhomoserine + L-Selenocysteine <=> L-Selenocystathionine + Orthophosphate (R04944, EC 2.5.1.48). Catalysed by cystathionine gamma-synthase: D5F53_04470.
- L-Selenocystathionine => Selenohomocysteine. L-Selenocystathionine + H2O <=> Selenohomocysteine + Ammonia + Pyruvate (R04941, EC 4.4.1.13). Catalysed by cysteine-S-conjugate beta-lyase: D5F53_04475; cysteine-S-conjugate beta-lyase: D5F53_22635, D5F53_23745.
- Selenohomocysteine => L-Selenomethionine. Selenohomocysteine + 5-Methyltetrahydropteroyltri-L-glutamate <=> L-Selenomethionine + Tetrahydropteroyltri-L-glutamate (R09365, EC 2.1.1.13, 2.1.1.14). Catalysed by 5-methyltetrahydrofolate--homocysteine methyltransferase: metH (D5F53_17780); 5-methyltetrahydropteroyltriglutamate--homocysteine methyltransferase: metE (D5F53_16540); methionine synthase / methylenetetrahydrofolate reductase (NADH): D5F53_19950.
- L-Selenomethionine => Selenomethionyl-tRNA(Met). ATP + L-Selenomethionine + tRNA(Met) <=> AMP + Diphosphate + Selenomethionyl-tRNA(Met) (R04773, EC 6.1.1.10). Catalysed by methionyl-tRNA synthetase: D5F53_19270, D5F53_28405.
- L-Selenocysteine => L-Selenocystathionine. O-Succinyl-L-homoserine + L-Selenocysteine <=> L-Selenocystathionine + Succinate (R04946, EC 2.5.1.48). Catalysed by cystathionine gamma-synthase: D5F53_04470.
- Selenite => Hydrogen selenide. Hydrogen selenide + 3 NADP+ + 3 H2O <=> Selenite + 3 NADPH + 5 H+ (R03596, EC 1.8.1.9). Catalysed by thioredoxin reductase (NADPH): trxB (D5F53_02065), D5F53_10245, trxB (D5F53_28780), trxB (D5F53_32775).
- Methylselenic acid => Methaneselenol. 2 NADPH + 2 H+ + Methylselenic acid <=> 2 NADP+ + 2 H2O + Methaneselenol (R09372, EC 1.8.1.9). Catalysed by thioredoxin reductase (NADPH): trxB, D5F53_10245.

Name of this pathway: Selenocompound metabolism - Paenibacillus lautus
KEGG pathway plw00450
Class: Metabolism > Metabolism of other amino acids
